One subsystem of phaeogem Laminaria digitata MALE, a genome-scale metabolic model of Laminaria digitata: 6 reactions and 17 genes.

1. RXN-22246
   (3R)-3-hydroxyhexadecanoyl-[acp] + UDP-N-acetyl-α-D-glucosamine → UDP-3-O-[(3R)-3-hydroxyhexanoyl]-N-acetyl-α-D-glucosamine + a soluble [acyl-carrier protein]  (cytosol)
   Genes: L_digitata_M_contig92554_1_1 and L_digitata_M_contig155576_2_1

2. RXN-22247
   UDP-3-O-[(3R)-3-hydroxyhexanoyl]-N-acetyl-α-D-glucosamine + H2O → acetate + UDP-3-O-[(3R)-3-hydroxy-hexadecanoyl]-α-D-glucosamine  (cytosol)
   Genes: (L_digitata_M_contig64919_1_1 and L_digitata_M_contig51013_2_1) or (L_digitata_M_contig143688_1_1) or (L_digitata_M_contig16903_3_1) or (L_digitata_M_contig149029_1_1)

3. RXNI-27
   a (3R)-3-hydroxyoctadecanoyl-[acp] + UDP-3-O-[(3R)-3-hydroxy-hexadecanoyl]-α-D-glucosamine → UDP-2-N-[(3R)-3-hydroxyoctadecanoyl]-3-O-[(3R)-3-hydroxyhexadecanoyl]-α-D-glucosamine + a soluble [acyl-carrier protein] + H+  (cytosol)
   Genes: L_digitata_M_contig107515_2_1 and L_digitata_M_contig103909_1_1 and L_digitata_M_contig91442_2_1

4. RXN2DNV-1
   UDP-2-N-[(3R)-3-hydroxyoctadecanoyl]-3-O-[(3R)-3-hydroxyhexadecanoyl]-α-D-glucosamine + H2O → lipid X (H. pylori) + UMP + 2 H+  (cytosol)
   Genes: (L_digitata_M_contig134781_1_1) or (L_digitata_M_contig148438_1_1)

5. RXN2DNV-2
   lipid X (H. pylori) + UDP-2-N-[(3R)-3-hydroxyoctadecanoyl]-3-O-[(3R)-3-hydroxyhexadecanoyl]-α-D-glucosamine → lipid A disaccharide (H. pylori) + UDP + H+  (cytosol)
   Genes: (L_digitata_M_contig99541_2_1) or (L_digitata_M_contig135262_2_1) or (L_digitata_M_contig103751_1_1)

6. RXN2DNV-3
   lipid A disaccharide (H. pylori) + ATP → lipid IVA (H. pylori) + ADP + H+  (cytosol)
   Genes: (L_digitata_M_contig18678_1_1) or (L_digitata_M_contig93502_1_1)

Genes: L_digitata_M_contig92554_1_1, L_digitata_M_contig155576_2_1, L_digitata_M_contig64919_1_1, L_digitata_M_contig51013_2_1, L_digitata_M_contig143688_1_1, L_digitata_M_contig16903_3_1, L_digitata_M_contig149029_1_1, L_digitata_M_contig134781_1_1, L_digitata_M_contig148438_1_1, L_digitata_M_contig99541_2_1, L_digitata_M_contig135262_2_1, L_digitata_M_contig103751_1_1, L_digitata_M_contig18678_1_1, L_digitata_M_contig93502_1_1, L_digitata_M_contig107515_2_1, L_digitata_M_contig103909_1_1, L_digitata_M_contig91442_2_1

Subsystem: lipid IVA biosynthesis (H. pylori)